Carbohydrate-active enzymes of one genome, by CAZy family (locus or protein name [GenBank protein]).
Glycoside Hydrolases (GH) in 16 proteins; GlycosylTransferases (GT) in 23 proteins; Carbohydrate Esterases (CE) in 3 proteins; Carbohydrate-Binding Modules (CBM) in 2 proteins

GH3 (1): NBW22_08570 (NagZ) [URR81381.1]
GH23 (2): NBW22_09670 [URR82964.1]; NBW22_05905 [URR80914.1]
GH25 (2): NBW22_05885 [URR80910.1]; NBW22_15680 [URR83250.1]
GH26 (1): NBW22_15395 [URR83203.1]
GH73 (1): NBW22_00175 [URR81908.1]
GH102 (1): NBW22_02965 [URR82403.1]
GH103 (4): NBW22_02290 [URR82278.1]; NBW22_12470 [URR83646.1]; NBW22_05880 [URR80909.1]; NBW22_04140 [URR82615.1]
GH108 (2): NBW22_08680 [URR81401.1]; NBW22_08060 [URR81303.1]
GHnc (2): NBW22_06995 [URR81111.1]; NBW22_11835 [URR83532.1]
GT2 (4): NBW22_08305 [URR81333.1]; NBW22_11320 [URR81855.1]; NBW22_12635 [URR83676.1]; NBW22_12770 [URR83702.1]
GT4 (5): NBW22_05615 [URR82865.1]; NBW22_10230 [URR82971.1]; NBW22_08070 [URR81305.1]; NBW22_10175 [URR81666.1]; NBW22_09025 (fragment) [URR81463.1]
GT19 (1): NBW22_07245 (LpxB) [URR81158.1]
GT25 (2): NBW22_11200 [URR81835.1]; NBW22_05160 [URR82783.1]
GT25+GT121 (1): NBW22_09805 [URR82967.1]
GT28 (1): NBW22_05960 (MurG) [URR80924.1]
GT30 (1): NBW22_13120 (WaaA) [URR83762.1]
GT32 (1): NBW22_07415 (fragment) [URR81192.1]
GT51 (3): NBW22_09965 [URR81628.1]; NBW22_04365 (MtgA) [URR82653.1]; NBW22_08395 [URR81349.1]
GT119 (1): NBW22_05955 (FtsW) [URR80923.1]
GTnc (2): NBW22_08075 [URR81306.1]; NBW22_10885 (fragment) [URR81780.1]
CE4 (1): NBW22_11080 (PuuE) [URR81813.1]
CE9 (1): NBW22_13655 (NagA) [URR83856.1]
CE11 (1): NBW22_05995 (LpxC) [URR80931.1]
CBM50 (2): NBW22_10650 [URR81738.1]; NBW22_08525 [URR81372.1]

This is Brucella abortus 16533.